Organism: Shimwellia blattae DSM 4481 NBRC 105725, genome GCF_000262305.1 (Gammaproteobacteria); 14 of 15 orthologous groups of one pathway present.

- NuoB, NADH:ubiquinone oxidoreductase 20 kD subunit (chain B) or related Fe-S oxidoreductase (COG0377; EC 7.1.1.2): EBL_RS06080 (WP_002439772.1, 224 aa)
  a ubiquinone + NADH + 5 H(+)(in) = a ubiquinol + NAD(+) + 4 H(+)(out)
- NuoD, NADH:ubiquinone oxidoreductase 49 kD subunit (chain D) (COG0649; EC 7.1.1.2): EBL_RS06085 (WP_002439775.1, 599 aa)
  a ubiquinone + NADH + 5 H(+)(in) = a ubiquinol + NAD(+) + 4 H(+)(out)
- NuoK, NADH:ubiquinone oxidoreductase subunit 11 or 4L (chain K) (COG0713; EC 7.1.1.2): EBL_RS06120 (WP_002439786.1, 100 aa)
  a ubiquinone + NADH + 5 H(+)(in) = a ubiquinol + NAD(+) + 4 H(+)(out)
- NuoA, NADH:ubiquinone oxidoreductase subunit 3 (chain A) (COG0838; EC 7.1.1.2): EBL_RS06075 (WP_002439770.1, 148 aa)
  a ubiquinone + NADH + 5 H(+)(in) = a ubiquinol + NAD(+) + 4 H(+)(out)
- NuoJ, NADH:ubiquinone oxidoreductase subunit 6 (chain J) (COG0839; EC 7.1.1.2): EBL_RS06115 (WP_002439785.1, 183 aa)
  a ubiquinone + NADH + 5 H(+)(in) = a ubiquinol + NAD(+) + 4 H(+)(out)
- NuoC, NADH:ubiquinone oxidoreductase 27 kD subunit (chain C) (COG0852; EC 7.1.1.2): EBL_RS06085 (WP_002439775.1, 599 aa)
  a ubiquinone + NADH + 5 H(+)(in) = a ubiquinol + NAD(+) + 4 H(+)(out)
- NuoH, NADH:ubiquinone oxidoreductase subunit 1 (chain H) (COG1005; EC 7.1.1.2): EBL_RS06105 (WP_002439782.1, 325 aa)
  a ubiquinone + NADH + 5 H(+)(in) = a ubiquinol + NAD(+) + 4 H(+)(out)
- NuoN, NADH:ubiquinone oxidoreductase subunit 2 (chain N) (COG1007; EC 7.1.1.2): EBL_RS06135 (WP_002439789.1, 485 aa)
  a ubiquinone + NADH + 5 H(+)(in) = a ubiquinol + NAD(+) + 4 H(+)(out)
- NuoM, NADH:ubiquinone oxidoreductase subunit 4 (chain M) (COG1008; EC 7.1.1.2): EBL_RS06130 (WP_002439788.1, 509 aa)
  a ubiquinone + NADH + 5 H(+)(in) = a ubiquinol + NAD(+) + 4 H(+)(out)
- NuoL, Membrane H+-translocase/NADH:ubiquinone oxidoreductase subunit 5 (chain L)/Multisubunit Na+/H+ antiporter, MnhA subunit (COG1009; EC 7.1.1.2): EBL_RS06125 (WP_002439787.1, 614 aa), EBL_RS16730 (WP_002445308.1, 485 aa)
  a ubiquinone + NADH + 5 H(+)(in) = a ubiquinol + NAD(+) + 4 H(+)(out)
- NuoG, NADH dehydrogenase/NADH:ubiquinone oxidoreductase 75 kD subunit (chain G) (COG1034; EC 7.1.1.2): EBL_RS06100 (WP_002439781.1, 908 aa)
  a ubiquinone + NADH + 5 H(+)(in) = a ubiquinol + NAD(+) + 4 H(+)(out)
- NuoI, Formate hydrogenlyase subunit 6/NADH:ubiquinone oxidoreductase 23 kD subunit (chain I) (COG1143; EC 7.1.1.2): EBL_RS00500 (WP_002440705.1, 180 aa), EBL_RS04790 (WP_002441412.1, 86 aa), EBL_RS06110 (WP_002439784.1, 180 aa), EBL_RS16750 (WP_002445318.1, 182 aa)
  a ubiquinone + NADH + 5 H(+)(in) = a ubiquinol + NAD(+) + 4 H(+)(out)
- NuoF, NADH:ubiquinone oxidoreductase, NADH-binding 51 kD subunit (chain F) (COG1894; EC 7.1.1.2): EBL_RS06095 (WP_002439778.1, 445 aa)
  a ubiquinone + NADH + 5 H(+)(in) = a ubiquinol + NAD(+) + 4 H(+)(out)
- NuoE, NADH:ubiquinone oxidoreductase 24 kD subunit (chain E) (COG1905; EC 7.1.1.2): EBL_RS06090 (WP_002439776.1, 166 aa)
  a ubiquinone + NADH + 5 H(+)(in) = a ubiquinol + NAD(+) + 4 H(+)(out)
Not found in this genome: NDUFA12 (COG3761)

Pathway or system: NADH dehydrogenase.
